Lysine biosynthesis - Setaria italica (foxtail millet)
KEGG pathway sita00300
Organism: Setaria italica (foxtail millet) (Eukaryotes > Plants > Monocots > Grass family)
Projected from a reference pathway through KEGG orthologs, so not all of it need apply to this organism.
Class: Metabolism > Amino acid metabolism

Lysine biosynthesis, DAP aminotransferase pathway, aspartate => lysine (module M00527, complete in this genome):
Step 1: L-Aspartate => 4-Phospho-L-aspartate. ATP + L-Aspartate <=> ADP + 4-Phospho-L-aspartate (R00480, EC 2.7.2.4). Catalysed by aspartate kinase: 101759358, 101774791, 101783207; bifunctional aspartokinase / homoserine dehydrogenase 1: 101783167, 101753157.
Step 2: 4-Phospho-L-aspartate => L-Aspartate 4-semialdehyde. L-Aspartate 4-semialdehyde + Orthophosphate + NADP+ <=> 4-Phospho-L-aspartate + NADPH + H+ (R02291, EC 1.2.1.11). Catalysed by aspartate-semialdehyde dehydrogenase: 101763234.
Step 3: L-Aspartate 4-semialdehyde => (2S,4S)-4-Hydroxy-2,3,4,5-tetrahydrodipicolinate. L-Aspartate 4-semialdehyde + Pyruvate <=> (2S,4S)-4-Hydroxy-2,3,4,5-tetrahydrodipicolinate + H2O (R10147, EC 4.3.3.7). Catalysed by 4-hydroxy-tetrahydrodipicolinate synthase: 101770151, 101755410, 101784789.
Step 4: (2S,4S)-4-Hydroxy-2,3,4,5-tetrahydrodipicolinate => 2,3,4,5-Tetrahydrodipicolinate. 2,3,4,5-Tetrahydrodipicolinate + NAD+ + H2O <=> (2S,4S)-4-Hydroxy-2,3,4,5-tetrahydrodipicolinate + NADH + H+ (R04198, EC 1.17.1.8). Catalysed by 4-hydroxy-tetrahydrodipicolinate reductase: 101772428, 101773014. Alternatively: 2,3,4,5-Tetrahydrodipicolinate + NADP+ + H2O <=> (2S,4S)-4-Hydroxy-2,3,4,5-tetrahydrodipicolinate + NADPH + H+ (R04199, EC 1.17.1.8). Catalysed by 4-hydroxy-tetrahydrodipicolinate reductase: 101772428, 101773014.
Step 5: 2,3,4,5-Tetrahydrodipicolinate <=> LL-2,6-Diaminoheptanedioate. LL-2,6-Diaminoheptanedioate + 2-Oxoglutarate <=> 2,3,4,5-Tetrahydrodipicolinate + L-Glutamate + H2O (R07613, EC 2.6.1.83). Catalysed by LL-diaminopimelate aminotransferase: 101769026, 101766781, 101756488.
Step 6: LL-2,6-Diaminoheptanedioate <=> meso-2,6-Diaminoheptanedioate (R02735, EC 5.1.1.7). Catalysed by diaminopimelate epimerase: 101786558.
Step 7: meso-2,6-Diaminoheptanedioate => L-Lysine. meso-2,6-Diaminoheptanedioate <=> L-Lysine + CO2 (R00451, EC 4.1.1.20). Catalysed by diaminopimelate decarboxylase: 101753783.

Further reactions:
L-Homoserine <=> L-Aspartate 4-semialdehyde. L-Homoserine + NAD+ <=> L-Aspartate 4-semialdehyde + NADH + H+ (R01773, EC 1.1.1.3). Catalysed by homoserine dehydrogenase: 101766320, 101758733; bifunctional aspartokinase / homoserine dehydrogenase 1: 101783167, 101753157.
L-Homoserine <=> L-Aspartate 4-semialdehyde. L-Homoserine + NADP+ <=> L-Aspartate 4-semialdehyde + NADPH + H+ (R01775, EC 1.1.1.3). Catalysed by homoserine dehydrogenase: 101766320, 101758733; bifunctional aspartokinase / homoserine dehydrogenase 1: 101783167, 101753157.

Modules complete in this genome:
Lysine biosynthesis, DAP aminotransferase pathway, aspartate => lysine (M00527)
